Organism: Campylobacter pinnipediorum subsp. caledonicus. Proteins placed by automatic annotation (unreviewed entries).

Sub-pathway: 3-deoxy-D-manno-octulosonate from D-ribulose 5-phosphate
Step 2 of 3: 3-deoxy-8-phosphooctulonate synthase (EC 2.5.1.55). Genes: kdsA (CPIN18021_0075, A0A1S6U659)
  D-arabinose 5-phosphate + phosphoenolpyruvate + H2O = 3-deoxy-alpha-D-manno-2-octulosonate-8-phosphate + phosphate [RHEA:14053]

Pathway: 3-deoxy-D-manno-octulosonate biosynthesis (carbohydrate biosynthesis) in Campylobacter pinnipediorum subsp. caledonicus.
